Pyrroloquinoline quinone biosynthesis in Rahnella aquatilis CIP 78.65 = ATCC 33071

Class: Cofactor biosynthesis. Proteins placed by automatic annotation (unreviewed entries).

Member: pyrroloquinoline-quinone synthase (EC 1.3.3.11). Genes: pqqC (Rahaq2_4823, H2J1U5)
  6-(2-amino-2-carboxyethyl)-7,8-dioxo-1,2,3,4,7,8-hexahydroquinoline-2,4-dicarboxylate + 3 O2 = pyrroloquinoline quinone + 2 H2O2 + 2 H2O + H(+) [RHEA:10692]
Member: PqqA peptide cyclase (EC 1.21.98.4). Genes: pqqE (Rahaq2_4821, H2J1U3)
  [PQQ precursor protein] + S-adenosyl-L-methionine = E-Y cross-linked-[PQQ precursor protein] + 5'-deoxyadenosine + L-methionine + H(+) [RHEA:56836]
Other members. Genes: pqqD (Rahaq2_4822, H2J1U4), pqqB (Rahaq2_4824, H2J1U6), pqqA (Rahaq2_4825, H2J1U7)
